Organism: Trema orientale. Proteins placed by automatic annotation (unreviewed entries).

Sub-pathway: (S)-3-hydroxy-3-methylglutaryl-CoA from 3-isovaleryl-CoA
Step 2 of 3: methylcrotonoyl-CoA carboxylase (EC 6.4.1.4). Genes: TorRG33x02_221710 (A0A2P5E964)
  3-methylbut-2-enoyl-CoA + hydrogencarbonate + ATP = 3-methyl-(2E)-glutaconyl-CoA + ADP + phosphate + H(+) [RHEA:13589]

Pathway: L-leucine degradation (amino-acid degradation) in Trema orientale.
